DNA replication - Phycodurus eques (leafy seadragon)
KEGG pathway pee03030
Organism: Phycodurus eques (leafy seadragon) (Eukaryotes > Animals > Fishes > other Teleostei)
Projected from a reference pathway through KEGG orthologs, so not all of it need apply to this organism.
Class: Genetic Information Processing > Replication and repair

## Genes
  mcm5 (133414731): DNA replication licensing factor MCM5 [K02209; EC 5.6.2.3]
  mcm7 (133407433): DNA replication licensing factor MCM7 [K02210; EC 5.6.2.3]
  mcm4 (133411827): DNA replication licensing factor MCM4 [K02212; EC 5.6.2.3]
  pola1 (133396827): DNA polymerase alpha catalytic subunit [K02320; EC 2.7.7.7]
  pola2 (133408197): DNA polymerase alpha subunit B [K02321]
  pole (133399792): LOW QUALITY PROTEIN: DNA polymerase epsilon catalytic subunit A [K02324; EC 2.7.7.7]
  pole2 (133413231): DNA polymerase epsilon subunit 2 isoform X1 [K02325; EC 2.7.7.7]
  pole3 (133395710): DNA polymerase epsilon subunit 3 isoform X1 [K02326; EC 2.7.7.7]
  pold1 (133415234): DNA polymerase delta catalytic subunit [K02327; EC 2.7.7.7]
  pold2 (133399691): DNA polymerase delta subunit 2 [K02328]
  mcm2 (133408460): DNA replication licensing factor MCM2 isoform X1 [K02540; EC 5.6.2.3]
  mcm3 (133416914): DNA replication licensing factor MCM3 [K02541; EC 5.6.2.3]
  mcm6 (133411467): DNA replication licensing factor MCM6 [K02542; EC 5.6.2.3]
  prim1 (133409494): DNA primase small subunit isoform X1 [K02684; EC 2.7.7.102]
  prim2 (133409666): DNA primase large subunit [K02685]
  ssbp1 (133397205): single-stranded DNA-binding protein, mitochondrial [K03111]
  rnaseh1 (133417249): ribonuclease H1 isoform X1 [K03469; EC 3.1.26.4]
  pold3 (133411609): DNA polymerase delta subunit 3 isoform X1 [K03504]
  pold4 (133403510): DNA polymerase delta subunit 4 [K03505]
  pole4 (133406415): DNA polymerase epsilon subunit 4 isoform X1 [K03506; EC 2.7.7.7]
  fen1 (133396696): flap endonuclease 1 [K04799; EC 3.1.-.-]
  zgc:110269 (133412077): probable flap endonuclease 1 homolog isoform X1 [K04799; EC 3.1.-.-]
  pcna (133400592): proliferating cell nuclear antigen [K04802]
  rpa1 (133405460): replication protein A 70 kDa DNA-binding subunit isoform X1 [K07466]
  133415606: replication protein A 70 kDa DNA-binding subunit-like [K07466]
  rpa2 (133401312): replication protein A 32 kDa subunit [K10739]
  rpa3 (133395942): replication protein A 14 kDa subunit isoform X1 [K10740]
  dna2 (133415379): LOW QUALITY PROTEIN: DNA replication ATP-dependent helicase/nuclease DNA2 [K10742; EC 5.6.2.3, 3.1.-.-]
  rnaseh2a (133404399): ribonuclease H2 subunit A isoform X1 [K10743; EC 3.1.26.4]
  rnaseh2b (133410651): ribonuclease H2 subunit B [K10744]
  rnaseh2c (133407438): ribonuclease H2 subunit C [K10745]
  lig1 (133412055): DNA ligase 1 isoform X1 [K10747; EC 6.5.1.1, 6.5.1.6, 6.5.1.7]
  rfc1 (133403829): replication factor C subunit 1 isoform X1 [K10754]
  rfc4 (133406181): replication factor C subunit 4 [K10755]
  rfc2 (133413872): replication factor C subunit 2 isoform X1 [K10755]
  rfc5 (133399642): replication factor C subunit 5 isoform X1 [K10756]
  rfc3 (133415926): replication factor C subunit 3 [K10756]
